A KEGG organism pathway
Organism: Staphylococcus delphini (Prokaryotes > Bacteria > Bacilli > Staphylococcus)
Derived from the reference map by orthology, which does not show that the pathway is active here.

## Reactions
Anthraniloyl-CoA => 2-Methylquinolin-4-ol. Anthraniloyl-CoA + 2 Malonyl-CoA <=> 2-Methylquinolin-4-ol + 3 CO2 + 3 CoA (R12049, EC 2.3.1.-). Catalysed by acyl carrier protein: hmrB (NCTC12225_01800).
O-Phospho-L-serine => N-[(2S)-2-Amino-2-carboxyethyl]-L-glutamate. O-Phospho-L-serine + L-Glutamate <=> N-[(2S)-2-Amino-2-carboxyethyl]-L-glutamate + Orthophosphate (R11705, EC 2.5.1.140). Catalysed by N-(2-amino-2-carboxyethyl)-L-glutamate synthase: sbnA (NCTC12225_02341).
N-[(2S)-2-Amino-2-carboxyethyl]-L-glutamate => L-2,3-Diaminopropanoate. N-[(2S)-2-Amino-2-carboxyethyl]-L-glutamate + NAD+ + H2O <=> 2-Oxoglutarate + L-2,3-Diaminopropanoate + NADH + H+ (R11655, EC 1.5.1.51). Catalysed by N-[(2S)-2-amino-2-carboxyethyl]-L-glutamate dehydrogenase: sbnB (NCTC12225_02340).

The pathway described above: Biosynthesis of various antibiotics - Staphylococcus delphini
KEGG pathway sdp00998
Class: Metabolism > Biosynthesis of other secondary metabolites
